A KEGG organism pathway
Organism: Methylibium sp. Pch-M (Prokaryotes > Bacteria > Betaproteobacteria > Methylibium)
Projected from a reference pathway through KEGG orthologs, so not all of it need apply to this organism.
Only part of this genome's gene assignments is listed here.

[Reaction sequence 1]
(1) L-Aspartate => Iminoaspartate. L-Aspartate + Oxygen <=> Iminoaspartate + Hydrogen peroxide (R00481, EC 1.4.3.16). Catalysed by L-aspartate oxidase: C1M51_00450.
(2) Iminoaspartate => Quinolinate. Quinolinate + 2 H2O + Orthophosphate <=> Iminoaspartate + Glycerone phosphate (R04292, EC 2.5.1.72). Catalysed by quinolinate synthase: C1M51_00435.
(3) Quinolinate => Nicotinate D-ribonucleotide. Nicotinate D-ribonucleotide + Diphosphate + CO2 <=> Quinolinate + 5-Phospho-alpha-D-ribose 1-diphosphate (R03348, EC 2.4.2.19). Catalysed by nicotinate-nucleotide pyrophosphorylase (carboxylating): C1M51_00440.
(4) Nicotinate D-ribonucleotide <=> Deamino-NAD+. ATP + Nicotinate D-ribonucleotide <=> Diphosphate + Deamino-NAD+ (R03005, EC 2.7.7.18). Catalysed by nicotinate-nucleotide adenylyltransferase: nadD (C1M51_01545).
(5) Deamino-NAD+ => NAD+. ATP + Deamino-NAD+ + L-Glutamine + H2O <=> AMP + Diphosphate + NAD+ + L-Glutamate (R00257, EC 6.3.5.1). Catalysed by NAD+ synthase (glutamine-hydrolysing): C1M51_17125.

[Further reactions]
Succinate semialdehyde => Succinate. Succinate semialdehyde + NAD+ + H2O <=> Succinate + NADH + H+ (R00713, EC 1.2.1.16). Catalysed by succinate-semialdehyde dehydrogenase / glutarate-semialdehyde dehydrogenase: C1M51_15670.
Succinate semialdehyde => Succinate. Succinate semialdehyde + NADP+ + H2O <=> Succinate + NADPH + H+ (R00714, EC 1.2.1.16, 1.2.1.79). Catalysed by succinate-semialdehyde dehydrogenase / glutarate-semialdehyde dehydrogenase: C1M51_15670.
Nicotinate D-ribonucleotide => Nicotinate D-ribonucleoside. Nicotinate D-ribonucleotide + H2O <=> Nicotinate D-ribonucleoside + Orthophosphate (R03346, EC 3.1.3.5). Catalysed by 5'-nucleotidase: C1M51_05320; 5'/3'-nucleotidase: C1M51_02025.
Nicotinamide D-ribonucleotide <=> NAD+. ATP + Nicotinamide D-ribonucleotide <=> Diphosphate + NAD+ (R00137, EC 2.7.7.18). Catalysed by nicotinate-nucleotide adenylyltransferase: nadD.
NAD+ => NADP+. ATP + NAD+ <=> ADP + NADP+ (R00104, EC 2.7.1.23). Catalysed by NAD+ kinase: C1M51_06500.
NAD+ <=> NADP+. NADPH + NAD+ + H+ <=> NADP+ + NADH + H+ (R13176, EC 7.1.1.1). Catalysed by proton-translocating NAD(P)+ transhydrogenase subunit alpha: C1M51_07690, C1M51_07700; proton-translocating NAD(P)+ transhydrogenase subunit beta: C1M51_07705.
Nicotinamide D-ribonucleotide => Nicotinate D-ribonucleotide. Nicotinamide D-ribonucleotide + H2O <=> Nicotinate D-ribonucleotide + Ammonia (R02322, EC 3.5.1.42). Catalysed by nicotinamide-nucleotide amidase: C1M51_10245.
Nicotinamide D-ribonucleotide => Nicotinamide-beta-riboside. Nicotinamide D-ribonucleotide + H2O <=> Nicotinamide-beta-riboside + Orthophosphate (R02323, EC 3.1.3.5). Catalysed by 5'-nucleotidase: C1M51_05320; 5'/3'-nucleotidase: C1M51_02025.

Name of this pathway: Nicotinate and nicotinamide metabolism - Methylibium sp. Pch-M
KEGG pathway metp00760
Class: Metabolism > Metabolism of cofactors and vitamins

[Modules complete in this genome]
NAD biosynthesis, aspartate => quinolinate => NAD (M00115)
